Lj4g3v0586770 targets
Lotus japonicus, PlantRegMap

Method: promoter motif matches that lie in conserved elements or pass the FunTFBS conservation filter

Targets with a functional binding site (FunTFBS) (186):
Lj0g3v0004169, Lj0g3v0007139, Lj0g3v0015589, Lj0g3v0018969, Lj0g3v0033069, Lj0g3v0034979, Lj0g3v0037179, Lj0g3v0040799, Lj0g3v0043349, Lj0g3v0043369, Lj0g3v0048939, Lj0g3v0050619, Lj0g3v0059619, Lj0g3v0062609, Lj0g3v0072809, Lj0g3v0081319, Lj0g3v0082609, Lj0g3v0083439, Lj0g3v0085069, Lj0g3v0085079, Lj0g3v0090529, Lj0g3v0096549, Lj0g3v0104209, Lj0g3v0110969, Lj0g3v0113609,
Lj0g3v0141409, Lj0g3v0146769, Lj0g3v0158859, Lj0g3v0163949, Lj0g3v0168569, Lj0g3v0169609, Lj0g3v0170119, Lj0g3v0173489, Lj0g3v0176849, Lj0g3v0190349, Lj0g3v0194359, Lj0g3v0212999, Lj0g3v0235629, Lj0g3v0236459, Lj0g3v0243669, Lj0g3v0262629, Lj0g3v0264839, Lj0g3v0268939, Lj0g3v0275589, Lj0g3v0284179, Lj0g3v0299829, Lj0g3v0303629, Lj0g3v0311849, Lj0g3v0313629, Lj0g3v0316139,
Lj0g3v0316799, Lj0g3v0321659, Lj0g3v0323579, Lj0g3v0332219, Lj0g3v0332769, Lj0g3v0332779, Lj0g3v0332809, Lj0g3v0332819, Lj0g3v0332829, Lj0g3v0333579, Lj0g3v0335809, Lj0g3v0337579, Lj0g3v0341099, Lj0g3v0345009, Lj0g3v0345169, Lj0g3v0346369, Lj0g3v0350699, Lj0g3v0358749, Lj0g3v0362869, Lj0g3v0362879, Lj0g3v0363329, Lj1g3v0593470, Lj1g3v0841590, Lj1g3v0913240, Lj1g3v0984090,
Lj1g3v0984620, Lj1g3v1207870, Lj1g3v1222700, Lj1g3v1582560, Lj1g3v1582570, Lj1g3v1649060, Lj1g3v2035190, Lj1g3v2052990, Lj1g3v2139650, Lj1g3v2139660, Lj1g3v2471310, Lj1g3v2580730, Lj1g3v2908510, Lj1g3v3381430, Lj1g3v3445310, Lj1g3v4203420, Lj1g3v4328800, Lj1g3v4484100, Lj1g3v4752910, Lj2g3v0167090, Lj2g3v0167110, Lj2g3v0415220, Lj2g3v0415300, Lj2g3v0435600, Lj2g3v0522190,
Lj2g3v0621650, Lj2g3v0636500, Lj2g3v1277690, Lj2g3v1378780, Lj2g3v1402730, Lj2g3v1550480, Lj2g3v1550490, Lj2g3v1816240, Lj2g3v1890950, Lj2g3v1966140, Lj2g3v1980790, Lj2g3v2878320, Lj2g3v3209620, Lj2g3v3314560, Lj2g3v3320840, Lj2g3v3337350, Lj3g3v0211950, Lj3g3v0948290, Lj3g3v0948300, Lj3g3v0966320, Lj3g3v1239970, Lj3g3v1340410, Lj3g3v1403950, Lj3g3v1652310, Lj3g3v1652340,
Lj3g3v1684640, Lj3g3v2247150, Lj3g3v2414270, Lj3g3v2480950, Lj3g3v2926330, Lj3g3v2948650, Lj3g3v3016620, Lj3g3v3376350, Lj3g3v3386650, Lj4g3v0120320, Lj4g3v0411580, Lj4g3v0423230, Lj4g3v1314990, Lj4g3v1388950, Lj4g3v1560470, Lj4g3v1893190, Lj4g3v2172780, Lj4g3v2489550, Lj4g3v2580380, Lj4g3v2666360, Lj4g3v2728250, Lj4g3v2728260, Lj4g3v2846340, Lj4g3v3099310, Lj5g3v0085080,
Lj5g3v0186690, Lj5g3v0296230, Lj5g3v0539970, Lj5g3v0845640, Lj5g3v1003400, Lj5g3v1003410, Lj5g3v1015230, Lj5g3v1015240, Lj5g3v1415380, Lj5g3v1427710, Lj5g3v1453360, Lj5g3v1769400, Lj5g3v1913730, Lj5g3v1913740, Lj5g3v2027130, Lj5g3v2044980, Lj5g3v2045030, Lj5g3v2113380, Lj5g3v2113500, Lj5g3v2258500, Lj5g3v2292630, Lj6g3v0574870, Lj6g3v0753090.2, Lj6g3v0819070, Lj6g3v0819080,
Lj6g3v0819100, Lj6g3v1048870, Lj6g3v1319710, Lj6g3v1382230, Lj6g3v1422220, Lj6g3v1675410, Lj6g3v1720570, Lj6g3v1765590, Lj6g3v1972260, Lj6g3v2007040, Lj6g3v2192070

Targets with a motif in a conserved element (631):
Lj6g3v0855550, Lj0g3v0133039, Lj0g3v0303459, Lj0g3v0027049, Lj0g3v0306049, Lj6g3v1968090, Lj6g3v0000100, Lj0g3v0020729, Ljmitog3v0000300, Lj0g3v0325429, Lj0g3v0305259, Lj0g3v0351169, Lj0g3v0027169, Lj0g3v0361509, Lj5g3v2179810, Lj0g3v0357939, Lj0g3v0027549, Lj0g3v0307629, Lj0g3v0352029, Lj0g3v0353569, Lj0g3v0325539, Lj4g3v0473360, Lj0g3v0339669, Lj0g3v0304399, Lj4g3v1599270,
Lj0g3v0301489, Lj0g3v0295439, Lj2g3v1649200, Lj0g3v0330699, Lj0g3v0291029, Lj1g3v1388160, Lj0g3v0025639, Lj3g3v2906190, Lj5g3v0254350, Lj2g3v3317700, Lj0g3v0358159, Lj0g3v0042719, Lj0g3v0027519, Lj3g3v0937700, Lj2g3v2771280, Lj0g3v0317149, Lj0g3v0297649, Lj0g3v0328199, Lj0g3v0296689, Lj0g3v0305099, Lj0g3v0309219, Lj1g3v2809420, Lj0g3v0098349, Lj0g3v0103399, Lj3g3v1866040,
Lj1g3v3458540, Lj0g3v0317469, Lj0g3v0281969, Lj0g3v0215399, Lj1g3v4916380, Lj0g3v0335999, Lj0g3v0047259, Lj0g3v0022069, Lj0g3v0348429, Lj1g3v4819910, Lj5g3v1602290, Lj0g3v0269609, Lj0g3v0026219, Lj0g3v0347519, Lj1g3v4998460, Lj0g3v0355249, Lj0g3v0326959, Lj3g3v2809250, Lj0g3v0341009, Lj0g3v0124769, Lj4g3v1983220, Lj3g3v1061480, Lj0g3v0251069, Lj1g3v1912870, Lj2g3v2925120,
Lj4g3v2265230, Lj1g3v4865380, Lj5g3v0614610, Lj0g3v0352829, Lj0g3v0301189, Lj6g3v1318490, Lj0g3v0301199, Lj2g3v0358630, Lj0g3v0358289, Lj4g3v0473780, Lj0g3v0034489, Lj0g3v0342579, Lj0g3v0227459, Lj0g3v0330449, Lj0g3v0227039, Lj1g3v4554560, Lj0g3v0319489, Lj4g3v0961060, Lj4g3v2139390, Lj0g3v0027509, Lj4g3v3018410, Lj0g3v0347439, Lj0g3v0268089.2, Lj4g3v3002720, Lj5g3v0309010,
Lj0g3v0302249, Lj3g3v3557050, Lj0g3v0349419, Lj0g3v0287589, Lj0g3v0026199, Lj0g3v0079239, Lj0g3v0337409, Lj5g3v2246110, Lj1g3v1032210, Lj0g3v0329459, Lj0g3v0358409, Lj0g3v0059399, Lj1g3v0639760, Lj2g3v1659430, Lj0g3v0156999, Lj0g3v0350929, Lj0g3v0109849, Lj0g3v0072049, Lj1g3v4916320, Lj0g3v0325189, Lj0g3v0356989, Lj0g3v0324229, Lj0g3v0341139, Lj0g3v0298919, Lj0g3v0290469,
Lj1g3v5034930, Lj0g3v0134479, Lj6g3v0856580, Lj0g3v0309259, Lj0g3v0261929, Lj0g3v0337519, Lj0g3v0304829, Lj3g3v2995680, Lj0g3v0351259, Lj2g3v2506760, Lj1g3v4407580, Lj0g3v0330159, Lj4g3v0585750, Lj0g3v0326759, Lj0g3v0076739, Lj0g3v0329409, Lj1g3v0112700, Lj4g3v2629900, Lj0g3v0322499, Lj0g3v0283479, Lj0g3v0335789, Lj0g3v0292029, Lj0g3v0321099, Lj0g3v0198109, Lj0g3v0293009,
Lj0g3v0025699, Lj2g3v1877680, Lj0g3v0321079, Lj0g3v0231089, Lj4g3v0654250, Lj0g3v0313419, Lj1g3v1596960, Lj0g3v0336549, Lj0g3v0058939, Lj1g3v5060500, Lj0g3v0280989, Lj0g3v0087739, Lj0g3v0331579, Lj0g3v0355369, Lj3g3v2809240, Lj0g3v0323989, Lj0g3v0314709, Lj0g3v0355719, Lj0g3v0355839, Lj0g3v0101039, Lj0g3v0304019, Lj0g3v0298629, Lj0g3v0311659, Lj0g3v0305169, Lj0g3v0316189,
Lj0g3v0026229, Lj0g3v0352759, Lj6g3v1088810, Lj0g3v0318879, Lj0g3v0323669, Lj4g3v0484170, Lj0g3v0293939, Lj6g3v0522780, Lj0g3v0357619, Lj2g3v2587680, Lj0g3v0326129, Lj0g3v0306059, Lj1g3v0775750, Lj0g3v0309329, Lj6g3v1318500, Lj0g3v0340929, Lj6g3v1333030, Lj0g3v0351249, Lj0g3v0326119, Lj2g3v0690300, Lj4g3v0654220, Lj4g3v1333620, Lj6g3v0758870, Lj3g3v3006200, Lj4g3v2730340,
Lj0g3v0314129, Lj5g3v1353020, Lj6g3v1415830, Lj0g3v0313119, Lj5g3v1207920, Lj3g3v3527240, Lj1g3v2894980, Lj3g3v0663810, Lj0g3v0331019, Lj5g3v1602280, Lj4g3v0484210, Lj0g3v0312129, Lj5g3v1167370, Lj0g3v0312089, Lj0g3v0165709, Lj0g3v0340409, Lj0g3v0304769, Lj0g3v0345629, Lj0g3v0338769, Lj2g3v3034070, Lj2g3v2016240, Lj4g3v0014330, Lj0g3v0324689, Lj4g3v0654260, Lj3g3v3527060,
Lj3g3v3475740, Lj0g3v0312349, Lj4g3v3114470, Lj0g3v0079999, Lj0g3v0328329, Lj0g3v0034479, Lj4g3v2742920, Lj1g3v4012770, Lj3g3v2809890, Lj0g3v0347889, Lj4g3v2742910, Lj0g3v0108209, Lj0g3v0190409, Lj0g3v0077079, Lj0g3v0319479, Lj0g3v0325369, Lj1g3v3267760, Lj2g3v1988760, Lj2g3v2532280, Lj2g3v3034060, Lj0g3v0331679, Lj0g3v0292889, Lj0g3v0172019, Lj0g3v0321539, Lj0g3v0025559,
Lj2g3v1550170, Lj4g3v2730320, Lj1g3v3457460, Lj0g3v0315209, Lj0g3v0310409, Lj0g3v0333159, Lj0g3v0322869, Lj3g3v0718720, Lj0g3v0147889, Lj0g3v0141009, Lj5g3v1207850, Lj4g3v1599260, Lj3g3v0338910, Lj0g3v0340799, Lj0g3v0214689, Lj0g3v0349889, Lj2g3v2339470, Lj2g3v1034390, Lj1g3v1134050, Lj0g3v0329279, Lj4g3v0473790, Lj0g3v0354059, Lj0g3v0351569, Lj0g3v0347779, Lj0g3v0173769,
Lj5g3v0308970, Lj0g3v0293289, Lj2g3v2089770, Lj6g3v1904540, Lj0g3v0241119, Lj0g3v0331849, Lj0g3v0309209, Lj0g3v0332369, Lj0g3v0343289, Lj0g3v0302409, Lj0g3v0280879, Lj0g3v0294099, Lj2g3v0878960, Lj0g3v0326769, Lj0g3v0354589, Lj0g3v0353759, Lj0g3v0189389, Lj0g3v0058649, Lj0g3v0129989, Lj0g3v0345419, Lj4g3v3114410, Lj0g3v0027179, Lj0g3v0240669, Lj4g3v2139380, Lj0g3v0329789,
Lj2g3v0724280, Lj3g3v2736240, Lj0g3v0291479, Lj3g3v1089430, Lj0g3v0345639, Lj1g3v3833830, Lj0g3v0304839, Lj0g3v0139149, Lj0g3v0348249, Lj0g3v0339159, Lj1g3v4957680, Lj0g3v0066669, Lj0g3v0342059, Lj0g3v0312149, Lj0g3v0268089.3, Lj1g3v4957560, Lj1g3v4554570, Lj0g3v0351819, Lj0g3v0320159, Lj1g3v1318140, Lj0g3v0300819, Lj0g3v0314219, Lj4g3v1881830, Lj0g3v0322449, Lj2g3v1659410,
Lj5g3v1602320, Lj0g3v0331499, Lj0g3v0079849, Lj0g3v0302969, Lj0g3v0340339, Ljmitog3v0000120, Lj0g3v0130589, Lj0g3v0354069, Lj0g3v0312079, Lj2g3v3149220, Lj0g3v0101029, Lj3g3v3082290, Lj0g3v0322179, Lj1g3v3404500, Lj0g3v0207739, Lj1g3v4764230, Lj0g3v0350139, Lj3g3v0105890, Lj0g3v0134039, Lj0g3v0320259, Lj5g3v0658330, Lj0g3v0331009, Lj0g3v0340089, Lj0g3v0305889, Lj1g3v0051030,
Lj6g3v1333040, Lj3g3v0338940, Lj0g3v0162269, Lj3g3v3639640, Lj1g3v0116390, Lj4g3v0686560, Lj0g3v0328999, Lj0g3v0027889, Lj5g3v2060740, Lj0g3v0289959, Lj3g3v1113090, Lj3g3v1295710, Lj0g3v0336729, Lj0g3v0290909, Lj5g3v0105980, Lj0g3v0316999, Lj0g3v0279199, Lj0g3v0358149, Lj0g3v0307379, Lj0g3v0360079, Lj4g3v3095010, Lj3g3v3639560, Lj0g3v0330799, Lj0g3v0352719, Lj0g3v0335069,
Lj0g3v0289459, Lj1g3v3443790, Lj2g3v1647770, Lj0g3v0057559, Lj0g3v0025589, Lj0g3v0027159, Lj5g3v0612090, Lj4g3v0153920, Lj0g3v0134489, Lj4g3v0484200, Lj0g3v0291739, Lj2g3v1647780, Lj6g3v1138480, Lj2g3v2537560, Lj0g3v0353909, Lj0g3v0314719, Lj0g3v0342929, Lj0g3v0319509, Lj1g3v3918090, Lj0g3v0335219, Lj0g3v0340349, Lj6g3v0000090, Lj4g3v1586960, Lj2g3v2971700, Lj0g3v0352859,
Lj4g3v1440920, Lj3g3v1238820, Lj0g3v0026939, Lj4g3v0336820, Lj0g3v0322509, Lj0g3v0331859, Lj2g3v1058110, Lj0g3v0222179, Lj4g3v2265220, Lj0g3v0119049, Lj0g3v0301209, Lj2g3v1457600, Lj0g3v0363599, Lj0g3v0306549, Lj4g3v2742930, Lj0g3v0357209, Lj2g3v2089780, Lj0g3v0059409, Lj0g3v0304499, Lj5g3v1207940, Lj6g3v1088790, Lj0g3v0169149, Lj0g3v0283469, Lj0g3v0025579, Lj0g3v0309269,
Lj5g3v0106000, Lj2g3v2948510, Lj0g3v0308299, Lj0g3v0328429, Lj6g3v1302980, Lj1g3v4955400, Lj0g3v0301799, Lj0g3v0351559, Lj3g3v0338900, Lj0g3v0364339, Lj2g3v0690310, Lj0g3v0130079, Lj0g3v0307199, Lj0g3v0351809, Lj0g3v0328319, Lj0g3v0357889, Lj3g3v0336720, Lj3g3v0938040, Lj0g3v0326699, Lj0g3v0311429, Lj3g3v0681830, Lj0g3v0298969, Lj5g3v0710970, Lj0g3v0318239, Lj0g3v0027139,
Lj1g3v1648780, Lj4g3v2539190, Lj0g3v0170179, Lj4g3v0485610, Lj0g3v0305509, Lj0g3v0241109, Lj1g3v1341630, Lj0g3v0337399, Lj0g3v0316199, Lj0g3v0325379, Lj5g3v2045470, Lj4g3v0166430, Lj0g3v0323949, Lj0g3v0355479, Lj0g3v0337529, Lj0g3v0305979, Lj5g3v2179820, Lj1g3v4835130, Lj0g3v0302959, Lj0g3v0296999, Lj2g3v2016220, Lj1g3v1515830, Lj0g3v0328679, Lj2g3v1929900, Lj0g3v0109839,
Lj0g3v0323749, Lj0g3v0308019, Lj0g3v0189379, Lj0g3v0244169, Lj0g3v0026659, Lj0g3v0123969, Lj3g3v0662800, Lj0g3v0333489, Lj0g3v0189289, Lj0g3v0362309, Lj0g3v0306889, Lj0g3v0027039, Lj0g3v0298609, Lj0g3v0312179, Lj0g3v0315489, Lj0g3v0326639, Lj4g3v3114360, Lj3g3v3087290, Lj4g3v0473750, Lj5g3v0309000, Lj0g3v0355639, Lj0g3v0355559, Lj0g3v0318069, Lj0g3v0319429, Lj0g3v0241179,
Lj0g3v0333469, Lj4g3v1970880, Lj6g3v2043020, Lj0g3v0325969, Lj5g3v1889450, Lj0g3v0294239, Lj0g3v0298999, Lj0g3v0312139, Lj0g3v0348569, Lj0g3v0320529, Lj2g3v1536120, Lj5g3v2183640, Lj5g3v0614620, Lj2g3v1106450, Lj3g3v2987120, Lj4g3v0588830, Lj0g3v0345259, Lj2g3v1903410, Lj2g3v2002010, Lj0g3v0340559, Lj2g3v0919470, Lj0g3v0339319, Lj0g3v0291729, Lj0g3v0357699, Lj0g3v0025619,
Lj0g3v0346789, Lj3g3v0338920, Lj0g3v0309319, Lj0g3v0205029, Lj6g3v0919900, Lj0g3v0306949, Lj2g3v2002700, Lj3g3v2902980, Lj5g3v1872980, Lj0g3v0342359, Lj0g3v0244069, Lj5g3v0845680, Lj0g3v0312169, Lj0g3v0313099, Lj0g3v0066489, Lj5g3v1864520, Lj0g3v0145829, Lj0g3v0334569, Lj0g3v0294259, Lj0g3v0192269, Lj2g3v1659420, Lj1g3v3389010, Lj0g3v0306069, Lj4g3v1983350, Lj0g3v0353879,
Lj0g3v0340449, Lj2g3v1509510, Lj0g3v0358109, Lj0g3v0354629, Lj3g3v3678800, Lj0g3v0134029, Lj0g3v0309279, Lj6g3v2258890, Lj0g3v0164159, Lj0g3v0308819, Lj0g3v0288929, Lj0g3v0335079, Lj0g3v0332709, Lj0g3v0324929, Lj0g3v0172449, Lj0g3v0316869, Lj6g3v0753130, Lj0g3v0027879, Lj1g3v1638670, Lj0g3v0185689, Lj0g3v0353309, Lj0g3v0335019, Lj0g3v0320349, Lj3g3v3568280, Lj0g3v0314229,
Lj6g3v0753150, Lj1g3v4714080, Lj4g3v2731570, Lj0g3v0339819, Lj0g3v0363839, Lj0g3v0291719, Lj0g3v0285129, Lj3g3v3553980, Lj0g3v0322019, Lj4g3v0987830, Lj4g3v2093720, Lj0g3v0025849, Lj1g3v4864280, Lj0g3v0362449, Lj4g3v2020470, Lj1g3v1123970, Lj0g3v0358729, Lj4g3v1273690, Lj0g3v0306759, Lj3g3v0681540, Lj4g3v1881840, Lj0g3v0027029, Lj0g3v0307389, Lj0g3v0341049.3, Lj3g3v0681820,
Lj0g3v0280899, Lj6g3v2006260, Lj1g3v4864310, Lj0g3v0325549, Lj0g3v0342039, Lj0g3v0354879, Lj0g3v0310129, Lj5g3v0296180, Lj0g3v0318599, Lj3g3v0275840, Lj0g3v0027539, Lj0g3v0362159, Lj0g3v0285809, Lj3g3v1113650, Lj3g3v2905160, Lj5g3v2288560, Lj0g3v0294969, Lj6g3v0758880, Lj0g3v0305319, Lj0g3v0332969, Lj0g3v0160669, Lj0g3v0189399, Lj2g3v0690230, Lj1g3v1318160, Lj0g3v0364279,
Lj0g3v0047999, Lj0g3v0333649, Lj1g3v1585820, Lj0g3v0345399, Lj3g3v1666180, Lj1g3v4668250
